Regulon: Pbr032366.1 targets
Species: Pyrus bretschneideri
Database: PlantRegMap
Method: promoter motif matches that lie in conserved elements or pass the FunTFBS conservation filter

Targets with a functional binding site (FunTFBS) (161):
Pbr002190.1, Pbr034041.1, Pbr014474.1, Pbr004830.2, Pbr008044.2, Pbr002625.1, Pbr035550.1, Pbr018648.1, Pbr028084.1, Pbr041795.2, Pbr039042.1, Pbr000875.1, Pbr008017.1, Pbr007383.1, Pbr028218.1, Pbr006940.1, Pbr037372.1, Pbr003701.1, Pbr001842.1, Pbr026597.1, Pbr034503.1, Pbr003097.1, Pbr016830.1, Pbr039137.1, Pbr000397.1,
Pbr034713.1, Pbr031038.1, Pbr033746.1, Pbr036172.1, Pbr009459.1, Pbr040338.1, Pbr003539.1, Pbr030424.1, Pbr028289.1, Pbr040488.1, Pbr028527.1, Pbr017213.1, Pbr016534.3, Pbr022754.1, Pbr005897.1, Pbr007749.1, Pbr042083.2, Pbr033539.1, Pbr001186.1, Pbr018767.1, Pbr037607.1, Pbr010652.1, Pbr032375.1, Pbr019823.1, Pbr023348.1,
Pbr001380.1, Pbr004609.1, Pbr031569.1, Pbr013852.1, Pbr015136.1, Pbr012274.3, Pbr041938.2, Pbr016431.1, Pbr024266.1, Pbr000857.1, Pbr024022.1, Pbr011154.1, Pbr004495.1, Pbr024720.1, Pbr039608.1, Pbr018140.1, Pbr042486.1, Pbr007287.1, Pbr010979.1, Pbr028770.1, Pbr039265.1, Pbr003514.2, Pbr012186.1, Pbr000618.1, Pbr010426.1,
Pbr029749.1, Pbr006638.1, Pbr038976.1, Pbr005400.1, Pbr011083.1, Pbr040262.1, Pbr000154.1, Pbr014409.1, Pbr036132.1, Pbr016479.1, Pbr006441.1, Pbr005879.1, Pbr009823.1, Pbr038617.1, Pbr013213.1, Pbr041371.1, Pbr031116.1, Pbr037796.1, Pbr023936.1, Pbr015718.1, Pbr003158.1, Pbr007445.2, Pbr026197.1, Pbr006943.1, Pbr028053.1,
Pbr016637.1, Pbr013889.2, Pbr021956.1, Pbr001409.1, Pbr020718.1, Pbr014578.1, Pbr041901.1, Pbr020115.1, Pbr038552.1, Pbr035477.1, Pbr022720.1, Pbr031234.1, Pbr001181.1, Pbr007214.1, Pbr005770.1, Pbr015168.1, Pbr023354.1, Pbr036117.1, Pbr036976.1, Pbr041167.1, Pbr000349.1, Pbr010650.3, Pbr037741.1, Pbr013918.1, Pbr003644.1,
Pbr013873.1, Pbr018028.1, Pbr004937.1, Pbr034222.1, Pbr013048.1, Pbr005017.1, Pbr021428.1, Pbr026976.1, Pbr024725.2, Pbr012223.1, Pbr017231.1, Pbr009372.1, Pbr040954.1, Pbr033678.1, Pbr040761.1, Pbr014979.1, Pbr015237.1, Pbr024239.1, Pbr007131.1, Pbr036788.1, Pbr002017.1, Pbr007336.1, Pbr003951.2, Pbr004162.1, Pbr027960.1,
Pbr035478.1, Pbr019625.1, Pbr028141.1, Pbr009051.1, Pbr040365.1, Pbr008899.1, Pbr031464.1, Pbr031491.1, Pbr012863.1, Pbr007304.1, Pbr002577.1

Targets with a motif in a conserved element (194):
Pbr020828.1 Pbr041359.1 Pbr026257.1 Pbr008200.1 Pbr004807.1 Pbr014329.2 Pbr005337.1 Pbr008330.1 Pbr000493.1 Pbr028510.1 Pbr032366.1 Pbr015487.1 Pbr006876.1 Pbr015590.1 Pbr033294.1 Pbr012436.1 Pbr019209.1 Pbr030999.1 Pbr017420.1 Pbr007750.1 Pbr015147.1 Pbr017395.1 Pbr014413.1 Pbr023125.1 Pbr010115.1
Pbr040701.2 Pbr023335.1 Pbr040684.1 Pbr012755.1 Pbr026277.1 Pbr041116.1 Pbr019085.1 Pbr042812.1 Pbr042271.1 Pbr032767.1 Pbr008411.1 Pbr001730.1 Pbr013517.1 Pbr006414.1 Pbr011084.1 Pbr030986.1 Pbr017508.1 Pbr028567.1 Pbr005212.1 Pbr038687.1 Pbr015055.1 Pbr003603.2 Pbr035175.1 Pbr037044.1 Pbr039078.1
Pbr008710.1 Pbr039207.1 Pbr020926.1 Pbr035217.1 Pbr030886.1 Pbr038191.1 Pbr036302.1 Pbr036629.1 Pbr013386.1 Pbr041936.1 Pbr018990.1 Pbr040468.2 Pbr030021.1 Pbr029927.2 Pbr031744.1 Pbr006703.1 Pbr023550.1 Pbr016995.1 Pbr022849.1 Pbr013906.1 Pbr033235.1 Pbr035600.1 Pbr018520.1 Pbr035811.1 Pbr001549.1
Pbr019133.1 Pbr015817.1 Pbr021720.1 Pbr013533.1 Pbr037790.1 Pbr022890.1 Pbr027932.1 Pbr032732.1 Pbr022166.2 Pbr014068.1 Pbr028250.1 Pbr010573.1 Pbr018943.1 Pbr006705.1 Pbr013285.1 Pbr009477.1 Pbr026526.1 Pbr035803.1 Pbr004324.1 Pbr034796.1 Pbr021230.1 Pbr014545.1 Pbr012437.1 Pbr021431.1 Pbr019145.1
Pbr034006.1 Pbr019696.1 Pbr003508.1 Pbr019278.1 Pbr007604.1 Pbr000303.1 Pbr042160.2 Pbr013045.1 Pbr038087.1 Pbr039372.1 Pbr007745.1 Pbr037329.1 Pbr008309.1 Pbr007343.1 Pbr020089.1 Pbr028076.1 Pbr005179.1 Pbr010050.1 Pbr027988.1 Pbr008000.1 Pbr010367.1 Pbr009003.1 Pbr042571.1 Pbr023734.1 Pbr007290.1
Pbr028325.1 Pbr013901.1 Pbr039731.1 Pbr013089.1 Pbr001999.2 Pbr019045.1 Pbr026123.1 Pbr035798.1 Pbr022581.1 Pbr016391.1 Pbr000431.1 Pbr006557.1 Pbr000729.1 Pbr009687.1 Pbr014620.1 Pbr021039.1 Pbr021412.1 Pbr032780.1 Pbr018713.2 Pbr012915.1 Pbr031875.1 Pbr021305.1 Pbr005814.1 Pbr000957.1 Pbr025792.1
Pbr041231.1 Pbr006849.1 Pbr040425.1 Pbr008856.1 Pbr032384.1 Pbr039339.1 Pbr025751.1 Pbr012315.1 Pbr017986.1 Pbr014822.1 Pbr028356.1 Pbr041781.1 Pbr008765.1 Pbr007378.1 Pbr011410.1 Pbr005158.1 Pbr019222.1 Pbr015463.1 Pbr009514.1 Pbr034847.1 Pbr011267.1 Pbr005992.1 Pbr027119.1 Pbr004483.1 Pbr020534.1
Pbr019147.1 Pbr036179.1 Pbr017569.1 Pbr020997.1 Pbr030408.1 Pbr030168.1 Pbr041715.1 Pbr035026.1 Pbr010827.1 Pbr030428.1 Pbr000282.1 Pbr025285.1 Pbr005459.1 Pbr035215.1 Pbr004196.1 Pbr042676.1 Pbr016205.1 Pbr005448.1 Pbr031870.1
